Pathway: Fatty acid degradation - Micrococcus luteus
KEGG pathway mlu00071
Organism: Micrococcus luteus (Prokaryotes > Bacteria > Actinomycetota > Micrococcus)
Derived from the reference map by orthology, which does not show that the pathway is active here.
Class: Metabolism > Lipid metabolism

beta-Oxidation (module M00087, partly present)
(1) Palmitoyl-CoA => trans-Hexadec-2-enoyl-CoA. Palmitoyl-CoA + FAD <=> trans-Hexadec-2-enoyl-CoA + FADH2 (R01279, EC 1.3.3.6). Catalysed by acyl-CoA oxidase: Mlut_11700.
(2) trans-Hexadec-2-enoyl-CoA <=> (S)-3-Hydroxyhexadecanoyl-CoA. (S)-3-Hydroxyhexadecanoyl-CoA <=> trans-Hexadec-2-enoyl-CoA + H2O (R04738, EC 4.2.1.17). Catalysed by enoyl-CoA hydratase: Mlut_02840.
(3) (S)-3-Hydroxyhexadecanoyl-CoA <=> 3-Oxopalmitoyl-CoA. Reaction R04737. No gene is listed for this step.
(4) 3-Oxopalmitoyl-CoA <=> Tetradecanoyl-CoA + Acetyl-CoA. Tetradecanoyl-CoA + Acetyl-CoA <=> CoA + 3-Oxopalmitoyl-CoA (R03991, EC 2.3.1.16). Catalysed by acetyl-CoA acyltransferase: Mlut_19540.
(5) Tetradecanoyl-CoA => trans-Tetradec-2-enoyl-CoA. Tetradecanoyl-CoA + FAD <=> trans-Tetradec-2-enoyl-CoA + FADH2 (R03990, EC 1.3.3.6). Catalysed by acyl-CoA oxidase: Mlut_11700.
(6) trans-Tetradec-2-enoyl-CoA <=> (S)-3-Hydroxytetradecanoyl-CoA. (S)-3-Hydroxytetradecanoyl-CoA <=> trans-Tetradec-2-enoyl-CoA + H2O (R04740, EC 4.2.1.17). Catalysed by enoyl-CoA hydratase: Mlut_02840.
(7) (S)-3-Hydroxytetradecanoyl-CoA <=> 3-Oxotetradecanoyl-CoA. Reaction R04739. No gene is listed for this step.
(8) 3-Oxotetradecanoyl-CoA <=> Lauroyl-CoA + Acetyl-CoA. Lauroyl-CoA + Acetyl-CoA <=> CoA + 3-Oxotetradecanoyl-CoA (R03858, EC 2.3.1.16). Catalysed by acetyl-CoA acyltransferase: Mlut_19540.
(9) Lauroyl-CoA => 2-trans-Dodecenoyl-CoA. Lauroyl-CoA + FAD <=> 2-trans-Dodecenoyl-CoA + FADH2 (R03857, EC 1.3.3.6). Catalysed by acyl-CoA oxidase: Mlut_11700.
(10) 2-trans-Dodecenoyl-CoA <=> (S)-3-Hydroxydodecanoyl-CoA. (S)-3-Hydroxydodecanoyl-CoA <=> 2-trans-Dodecenoyl-CoA + H2O (R04170, EC 4.2.1.17). Catalysed by enoyl-CoA hydratase: Mlut_02840.
(11) (S)-3-Hydroxydodecanoyl-CoA <=> 3-Oxododecanoyl-CoA. Reaction R04741. No gene is listed for this step.
(12) 3-Oxododecanoyl-CoA <=> Decanoyl-CoA + Acetyl-CoA. Decanoyl-CoA + Acetyl-CoA <=> CoA + 3-Oxododecanoyl-CoA (R04742, EC 2.3.1.16). Catalysed by acetyl-CoA acyltransferase: Mlut_19540.
(13) Decanoyl-CoA => trans-Dec-2-enoyl-CoA. Decanoyl-CoA + FAD <=> trans-Dec-2-enoyl-CoA + FADH2 (R04754, EC 1.3.3.6). Catalysed by acyl-CoA oxidase: Mlut_11700.
(14) trans-Dec-2-enoyl-CoA <=> (S)-Hydroxydecanoyl-CoA. (S)-Hydroxydecanoyl-CoA <=> trans-Dec-2-enoyl-CoA + H2O (R04744, EC 4.2.1.17). Catalysed by enoyl-CoA hydratase: Mlut_02840.
(15) (S)-Hydroxydecanoyl-CoA <=> 3-Oxodecanoyl-CoA. Reaction R04743. No gene is listed for this step.
(16) 3-Oxodecanoyl-CoA <=> Octanoyl-CoA + Acetyl-CoA. Octanoyl-CoA + Acetyl-CoA <=> CoA + 3-Oxodecanoyl-CoA (R03778, EC 2.3.1.16). Catalysed by acetyl-CoA acyltransferase: Mlut_19540.
(17) Octanoyl-CoA => trans-Oct-2-enoyl-CoA. Octanoyl-CoA + FAD <=> trans-Oct-2-enoyl-CoA + FADH2 (R03777, EC 1.3.3.6). Catalysed by acyl-CoA oxidase: Mlut_11700.
(18) trans-Oct-2-enoyl-CoA <=> (S)-3-Hydroxyoctanoyl-CoA. (S)-3-Hydroxyoctanoyl-CoA <=> trans-Oct-2-enoyl-CoA + H2O (R04746, EC 4.2.1.17). Catalysed by enoyl-CoA hydratase: Mlut_02840.
(19) (S)-3-Hydroxyoctanoyl-CoA <=> 3-Oxooctanoyl-CoA. Reaction R04745. No gene is listed for this step.
(20) 3-Oxooctanoyl-CoA <=> Hexanoyl-CoA + Acetyl-CoA. Hexanoyl-CoA + Acetyl-CoA <=> CoA + 3-Oxooctanoyl-CoA (R04747, EC 2.3.1.16). Catalysed by acetyl-CoA acyltransferase: Mlut_19540.
(21) Hexanoyl-CoA => trans-Hex-2-enoyl-CoA. Hexanoyl-CoA + FAD <=> trans-Hex-2-enoyl-CoA + FADH2 (R04751, EC 1.3.3.6). Catalysed by acyl-CoA oxidase: Mlut_11700.
(22) trans-Hex-2-enoyl-CoA <=> (S)-Hydroxyhexanoyl-CoA. (S)-Hydroxyhexanoyl-CoA <=> trans-Hex-2-enoyl-CoA + H2O (R04749, EC 4.2.1.17). Catalysed by enoyl-CoA hydratase: Mlut_02840.
(23) (S)-Hydroxyhexanoyl-CoA <=> 3-Oxohexanoyl-CoA. Reaction R04748. No gene is listed for this step.
(24) 3-Oxohexanoyl-CoA <=> Butanoyl-CoA + Acetyl-CoA. Acetyl-CoA + Butanoyl-CoA <=> CoA + 3-Oxohexanoyl-CoA (R01177, EC 2.3.1.16, 2.3.1.9). Catalysed by acetyl-CoA C-acetyltransferase: Mlut_07600, Mlut_11720, Mlut_19540.
(25) Butanoyl-CoA => Crotonoyl-CoA. Butanoyl-CoA + FAD <=> FADH2 + Crotonoyl-CoA (R01175, EC 1.3.3.6). Catalysed by acyl-CoA oxidase: Mlut_11700.
(26) Crotonoyl-CoA <=> (S)-3-Hydroxybutanoyl-CoA. (S)-3-Hydroxybutanoyl-CoA <=> Crotonoyl-CoA + H2O (R03026, EC 4.2.1.17). Catalysed by enoyl-CoA hydratase: Mlut_02840.
(27) (S)-3-Hydroxybutanoyl-CoA <=> Acetoacetyl-CoA. Reaction R01975. No gene is listed for this step.
(28) Acetoacetyl-CoA <=> Acetyl-CoA. 2 Acetyl-CoA <=> CoA + Acetoacetyl-CoA (R00238, EC 2.3.1.16, 2.3.1.9). Catalysed by acetyl-CoA C-acetyltransferase: Mlut_07600, Mlut_11720, Mlut_19540.

Further reactions
Hexadecanoic acid <=> Palmitoyl-CoA. ATP + Hexadecanoic acid + CoA <=> AMP + Palmitoyl-CoA + Diphosphate (R01280, EC 6.2.1.3). Catalysed by long-chain-fatty-acid---CoA ligase: Mlut_05330, Mlut_13790, Mlut_22810.
Glutaryl-CoA => Crotonoyl-CoA. Glutaryl-CoA + FAD <=> FADH2 + Crotonoyl-CoA + CO2 (R02487, EC 1.3.8.6). Catalysed by glutaryl-CoA dehydrogenase: Mlut_02900, Mlut_03070, Mlut_19560, Mlut_23170.
Primary alcohol <=> Aldehyde. Primary alcohol + NAD+ <=> Aldehyde + NADH + H+ (R00623, EC 1.1.1.1). Catalysed by alcohol dehydrogenase, propanol-preferring: Mlut_21430, Mlut_22590.
Aldehyde <=> Fatty acid. Aldehyde + NAD+ + H2O <=> Fatty acid + NADH + H+ (R00631, EC 1.2.1.3). Catalysed by aldehyde dehydrogenase (NAD+): Mlut_01050.
Oxidized rubredoxin => Reduced rubredoxin. 2 Reduced rubredoxin + NAD+ + H+ <=> 2 Oxidized rubredoxin + NADH (R02000, EC 1.18.1.3). Catalysed by 3-phenylpropionate/trans-cinnamate dioxygenase ferredoxin reductase component: Mlut_20060, Mlut_22330.

Modules complete in this genome
beta-Oxidation, acyl-CoA synthesis (M00086)
